Cysteine and methionine metabolism - Leuconostoc koreense
KEGG pathway lkn00270
Organism: Leuconostoc koreense (Prokaryotes > Bacteria > Bacilli > Leuconostoc)
Derived from the reference map by orthology, which does not show that the pathway is active here.
Only part of this genome's gene assignments is listed here.
Class: Metabolism > Amino acid metabolism

Cysteine and methionine are sulfur-containing amino acids. Cysteine is synthesized from serine through different pathways in different organism groups. In bacteria and plants, cysteine is converted from serine (via acetylserine) by transfer of hydrogen sulfide. In animals, methionine-derived homocysteine is used as sulfur source and its condensation product with serine (cystathionine) is converted to cysteine. Cysteine is metabolized to pyruvate in multiple routes. Methionine is an essential amino acid, which animals cannot synthesize. In bacteria and plants, methionine is synthesized from aspartate. S-Adenosylmethionine (SAM), synthesized from methionine and ATP, is a methyl group donor in many important transfer reactions including DNA methylation for regulation of gene expression. SAM may also be used to regenerate methionine in the methionine salvage pathway.

Reactions:
  L-Aspartate => 4-Phospho-L-aspartate. ATP + L-Aspartate <=> ADP + 4-Phospho-L-aspartate (R00480, EC 2.7.2.4). Catalysed by aspartate kinase: FGL74_08435.
  L-Aspartate 4-semialdehyde <=> L-Homoserine. L-Homoserine + NAD+ <=> L-Aspartate 4-semialdehyde + NADH + H+ (R01773, EC 1.1.1.3). Catalysed by homoserine dehydrogenase: FGL74_08445.
  L-Aspartate 4-semialdehyde <=> L-Homoserine. L-Homoserine + NADP+ <=> L-Aspartate 4-semialdehyde + NADPH + H+ (R01775, EC 1.1.1.3). Catalysed by homoserine dehydrogenase: FGL74_08445.
  L-Homocysteine => L-Methionine. 5-Methyltetrahydropteroyltri-L-glutamate + L-Homocysteine <=> Tetrahydropteroyltri-L-glutamate + L-Methionine (R04405, EC 2.1.1.14). Catalysed by 5-methyltetrahydropteroyltriglutamate--homocysteine methyltransferase: metE (FGL74_03435).
  O-Acetyl-L-serine + Hydrogen sulfide => L-Cysteine. O-Acetyl-L-serine + Hydrogen sulfide <=> L-Cysteine + Acetate (R00897, EC 2.5.1.47). Catalysed by cysteine synthase: FGL74_01345.
  O-Phospho-L-serine <=> 3-Phosphonooxypyruvate. O-Phospho-L-serine + 2-Oxoglutarate <=> 3-Phosphonooxypyruvate + L-Glutamate (R04173, EC 2.6.1.52). Catalysed by phosphoserine aminotransferase: serC (FGL74_02065).
  3-Phosphonooxypyruvate <=> 3-Phospho-D-glycerate. 3-Phospho-D-glycerate + NAD+ <=> 3-Phosphonooxypyruvate + NADH + H+ (R01513, EC 1.1.1.95). Catalysed by D-3-phosphoglycerate dehydrogenase / 2-oxoglutarate reductase: FGL74_06735, FGL74_07015.
  O-Phospho-L-serine => L-Cysteine. O-Phospho-L-serine + Hydrogen sulfide <=> L-Cysteine + Orthophosphate (R07274, EC 2.5.1.47). Catalysed by cysteine synthase: FGL74_01345.

Modules complete in this genome:
  Cysteine biosynthesis, serine => cysteine (M00021)
